One subsystem of KBase model GCF_000230715.2, a genome-scale metabolic model of Natronobacterium gregoryi SP2: 15 reactions and 16 genes.
The model file names no subsystems; reactions are grouped by the subsystem or pathway that their identifiers have in BiGG, VMH, KEGG or MetaCyc, so a group may be only a fragment of its pathway.

1. 5-Amino-2-oxopentanoate:2-oxoglutarate aminotransferase, EC 2.6.1.9
   2-Oxoglutarate + L-histidinol-phosphate ⇌ L-Glutamate + imidazole acetol-phosphate  (cytosol)
   Genes: hisC [NATGR_RS17425]

2. N-Formimino-L-glutamate formiminohydrolase, EC 3.5.3.8
   L-Glutamate + Formamide → H2O + N-Formimino-L-glutamate  (cytosol)
   Genes: hutG [NATGR_RS00610]

3. 1-(5-phospho-D-ribosyl)-ATP:diphosphate phospho-alpha-D-ribosyl-transferase, EC 2.4.2.17
   ATP + PRPP → PPi + H+ + Phosphoribosyl-ATP  (cytosol)
   Genes: hisG [NATGR_RS08775]

4. Phosphoribosyl-ATP pyrophosphohydrolase, EC 3.6.1.31
   H2O + Phosphoribosyl-ATP → PPi + 2 H+ + Phosphoribosyl-AMP  (cytosol)
   Genes: hisE [NATGR_RS09875] and hisI [NATGR_RS08265]

5. 1-(5-phospho-D-ribosyl)-AMP 1,6-hydrolase, EC 3.5.4.19
   H2O + Phosphoribosyl-AMP ⇌ phosphoribosylformiminoaicar-phosphate  (cytosol)
   Genes: hisE [NATGR_RS09875] and hisI [NATGR_RS08265]

6. N-(5'-Phospho-D-ribosylformimino)-5-amino-1- (5''-phospho-D-ribosyl)-4-imidazolecarboxamide ketol-isomerase, EC 5.3.1.16
   H+ + phosphoribosylformiminoaicar-phosphate ⇌ phosphoribulosylformimino-AICAR-phosphate  (cytosol)
   Genes: hisA [NATGR_RS08565]

7. Imidazole-glycerol-3-phosphate synthase, EC 2.4.2.-, 4.1.3.-, 4.3.2.10
   L-Glutamine + phosphoribulosylformimino-AICAR-phosphate → L-Glutamate + 2 H+ + D-erythro-imidazol-glycerol-phosphate + AICAR  (cytosol)
   Genes: hisF [NATGR_RS00245] and hisH [NATGR_RS11455]

8. D-erythro-1-(Imidazol-4-yl)glycerol 3-phosphate hydro-lyase, EC 4.2.1.19
   D-erythro-imidazol-glycerol-phosphate → H2O + imidazole acetol-phosphate  (cytosol)
   Genes: hisB [NATGR_RS06910]

9. L-Histidinol-phosphate phosphohydrolase, EC 3.1.3.15
   H2O + L-histidinol-phosphate → Phosphate + L-Histidinol  (cytosol)
   Genes: NATGR_RS18015

10. L-Histidinol:NAD+ oxidoreductase, EC 1.1.1.23
   NAD + L-Histidinol ⇌ NADH + H+ + L-Histidinal  (cytosol)
   Genes: hisD [NATGR_RS18410]

11. L-Histidinal:NAD+ oxidoreductase, EC 1.1.1.23
   H2O + NAD + L-Histidinal → NADH + 2 H+ + L-Histidine  (cytosol)
   Genes: hisD [NATGR_RS18410]

12. L-histidine ammonia-lyase (urocanate-forming), EC 4.3.1.3
   L-Histidine → NH3 + Urocanate  (cytosol)
   Genes: hutH [NATGR_RS00600]

13. 4,5-Dihydro-4-oxo-5-imidazolepropanoate hydro-lyase, EC 4.2.1.49
   H+ + 4-Imidazolone-5-propanoate ⇌ H2O + Urocanate  (cytosol)
   Genes: hutU [NATGR_RS00615]

14. 4-imidazolone-5-propanoate amidohydrolase, EC 3.5.2.7
   H2O + H+ + 4-Imidazolone-5-propanoate → N-Formimino-L-glutamate  (cytosol)
   Genes: hutI [NATGR_RS00605]

15. Imidazole acetaldehyde:NAD+ oxidoreductase, EC 1.2.1.3
   H2O + NAD + Imidazole acetaldehyde → NADH + 2 H+ + 4-Imidazoleacetate  (cytosol)
   Genes: NATGR_RS11290 and NATGR_RS02095

Genes: hisC, hutH, hisG, NATGR_RS18015, hisD, hisE, hisI, hisA, hutI, hisF, hisH, NATGR_RS11290, NATGR_RS02095, hutG, hutU, hisB

Subsystem: Histidine metabolism